Lipid metabolism > fatty acid biosynthesis > acetyl-CoA generation
Trifolium pratense, MapMan bin assignment (PLAZA 5.0)

Identifier: 5.1.2
Parent bin: Lipid metabolism > fatty acid biosynthesis
Child terms with annotated genes: Lipid metabolism > fatty acid biosynthesis > acetyl-CoA generation > plastidial pyruvate kinase (4); Lipid metabolism > fatty acid biosynthesis > acetyl-CoA generation > plastidial pyruvate dehydrogenase complex (6); Lipid metabolism > fatty acid biosynthesis > acetyl-CoA generation > plastidial acetyl-CoA synthetase (2); Lipid metabolism > fatty acid biosynthesis > acetyl-CoA generation > malonyl-CoA decarboxylase (2)

Lipid metabolism > fatty acid biosynthesis > acetyl-CoA generation > plastidial pyruvate kinase (4):
- TPR.G27538
- TPR.G7745
- TPR.G22811
- TPR.G36692

Lipid metabolism > fatty acid biosynthesis > acetyl-CoA generation > plastidial pyruvate dehydrogenase complex (6):
- TPR.G16826
- TPR.G19841
- TPR.G26310
- TPR.G5727
- TPR.G8818
- TPR.G9587

Lipid metabolism > fatty acid biosynthesis > acetyl-CoA generation > plastidial acetyl-CoA synthetase (2):
- TPR.G20659
- TPR.G20658

Lipid metabolism > fatty acid biosynthesis > acetyl-CoA generation > malonyl-CoA decarboxylase (2):
TPR.G13151, TPR.G33068
